Organism: Providencia stuartii MRSN 2154, genome GCF_000259175.1 (Gammaproteobacteria); 4 of 10 orthologous groups of one pathway present.

- AceF, Pyruvate/2-oxoglutarate dehydrogenase complex, dihydrolipoamide acyltransferase (E2) component (COG0508; EC 2.3.1.12): S70_RS03665 (WP_014656404.1, 621 aa), S70_RS15435 (WP_004917758.1, 404 aa)
- PflD, Pyruvate-formate lyase (COG1882; EC 2.3.1.54): S70_RS16250 (WP_004918106.1, 760 aa)
- AceE, Pyruvate dehydrogenase complex, dehydrogenase (E1) component (COG2609; EC 1.2.4.1): S70_RS03670 (WP_014656405.1, 888 aa)
- PDC1, TPP-dependent 2-oxoacid decarboxylase, includes indolepyruvate decarboxylase (COG3961; EC 4.1.1.1): S70_RS05350 (WP_014656614.1, 550 aa), S70_RS19505 (WP_014658259.1, 549 aa)
Not found in this genome: AcoB (COG0022), PorA (COG0674), PorB (COG1013), PorG (COG1014), AcoA (COG1071), PorD (COG1144)

Pathway or system: Pyruvate oxidation.
